# Carbon fixation pathways in prokaryotes - Niallia taxi
KEGG pathway ntx00720
Organism: Niallia taxi (Prokaryotes > Bacteria > Bacilli > Niallia)
Projected from a reference pathway through KEGG orthologs, so not all of it need apply to this organism.
Class: Metabolism > Energy metabolism

Carbon fixation is an important pathway for autotrophs living in various environments. Plants and cyanobacteria fix CO2 as organic compounds using solar energy mainly by the reductive pentose phosphate cycle (also called Calvin cycle, Calvin-Benson cycle, or Calvin-Benson-Bassham cycle). There are, at least, five additional carbon fixation pathways known to exist in autotrophic bacteria and archaea, which differ in reducing compounds, energy source, and oxygen sensitivity of enzymes. (i) The reductive citric acid cycle (Arnon-Buchanan cycle) is found in microaerophiles and anaerobes, such as green sulfur bacteria. In one complete turn of this cycle, four molecules of CO2 are fixed by the enzymes that are sensitive to oxygen, resulting in the production of one molecule of oxaloacetate, which is itself an intermediate of the cycle. (ii) The reductive acetyl-CoA pathway (Wood-Ljungdahl pathway) is found in strictly anaerobic bacteria and archaea (Proteobacteria, Planctomycetes, Spirochaetes, and Euryarchaeota), some of which are methane-forming. A bifunctional enzyme, carbon monoxide dehydrogenase/acetyl-CoA synthase, catalyzes the reactions from CO2 to CO and from CO2 to a methyl group, and then to generate acetyl-CoA. (iii) The 3-hydroxypropionate bicycle is found in some green non-sulphur bacteria of the family Chloroflexaceae. In one complete turn of this bicycle, three molecules of bicarbonate are converted into one molecule of pyruvate. In addition, this bicycle provides the secondary benefit of useful intermediates for biosynthesis: acetyl-CoA, glyoxylate, and succinyl-CoA. (iv) The hydroxypropionate-hydroxybutyrate cycle is found in aerobic Crenarchaeota, Acidianus, Metallosphaera, and Sulfolobales. Some of the intermediates and the carboxylation reactions are the same as in the 3-hydroxypropionate bicycle. One complete turn of this cycle generates two molecules of acetyl-CoA, one of which is reutilized in the the cycle and the other is removed for cell material biosynthesis. (v) The dicarboxylate-hydroxybutyrate cycle was named after its intermediates: succinate (a kind of dicarboxylate) and hydroxybutyrate. This cycle has been found only in Ignicoccus hospitals, a strictly anaerobic hyperthermophilic archaea. Recent genome study suggests that this cycle may exist in Desulfurococcales (to which Ignicoccus belongs) and Thermoproteales (a taxon close to the origin of archaea). The first half of the cycle, from acetyl-CoA to succinate-CoA, corresponds to the reductive citric acid cycle and the latter half of the cycle, from succinate-CoA to two molecules of acetyl-CoA, corresponds to the hydroxypropionate-hydroxybutyrate cycle.

Phosphate acetyltransferase-acetate kinase pathway, acetyl-CoA => acetate (module M00579, complete in this genome)
1) Acetyl-CoA <=> Acetyl phosphate. Acetyl-CoA + Orthophosphate <=> CoA + Acetyl phosphate (R00230, EC 2.3.1.8). Catalysed by phosphate acetyltransferase: pta (NQZ71_03235); putative phosphotransacetylase: NQZ71_16625.
2) Acetyl phosphate <=> Acetate. ATP + Acetate <=> ADP + Acetyl phosphate (R00315, EC 2.7.2.1). Catalysed by acetate kinase: NQZ71_06920.

Reductive citrate cycle (Arnon-Buchanan cycle) (module M00173, partly present)
1) Acetyl-CoA => Pyruvate. Reaction R01196 or R10866. No gene is listed for this step.
2) Pyruvate => Phosphoenolpyruvate. Reaction R00199 or R00206. No gene is listed for this step.
3) Phosphoenolpyruvate => Oxaloacetate. Orthophosphate + Oxaloacetate <=> H2O + Phosphoenolpyruvate + CO2 (R00345, EC 4.1.1.31). Catalysed by phosphoenolpyruvate carboxylase: ppc (NQZ71_11135).
4) Oxaloacetate => (S)-Malate. (S)-Malate + NAD+ <=> Oxaloacetate + NADH + H+ (R00342, EC 1.1.1.37). Catalysed by malate dehydrogenase: mdh (NQZ71_07050).
5) (S)-Malate <=> Fumarate. (S)-Malate <=> Fumarate + H2O (R01082, EC 4.2.1.2). Catalysed by fumarate hydratase, class I: NQZ71_18800; fumarate hydratase, class II: fumC (NQZ71_10375).
6) Fumarate <=> Succinate. Quinone + Succinate <=> Hydroquinone + Fumarate (R02164, EC 1.3.5.1). Catalysed by succinate dehydrogenase flavoprotein subunit: sdhA (NQZ71_07245); succinate dehydrogenase iron-sulfur subunit: sdhB (NQZ71_07250); succinate dehydrogenase cytochrome b subunit: NQZ71_07240.
7) Succinate => Succinyl-CoA. ATP + Succinate + CoA <=> ADP + Orthophosphate + Succinyl-CoA (R00405, EC 6.2.1.5). Catalysed by succinyl-CoA synthetase alpha subunit: sucD (NQZ71_14965); succinyl-CoA synthetase beta subunit: sucC (NQZ71_14970).
8) Succinyl-CoA => 2-Oxoglutarate. Reaction R01197. No gene is listed for this step.
9) 2-Oxoglutarate => Isocitrate. Isocitrate + NADP+ <=> 2-Oxoglutarate + CO2 + NADPH + H+ (R00267, EC 1.1.1.42). Catalysed by isocitrate dehydrogenase: icd (NQZ71_07045).
10) Isocitrate => cis-Aconitate. Isocitrate <=> cis-Aconitate + H2O (R01900, EC 4.2.1.3). Catalysed by aconitate hydratase: acnA (NQZ71_12875).
11) cis-Aconitate => Citrate. Citrate <=> cis-Aconitate + H2O (R01325, EC 4.2.1.3). Catalysed by aconitate hydratase: acnA.
12) Citrate => (3S)-Citryl-CoA. Reaction R01322. No gene is listed for this step.
13) (3S)-Citryl-CoA => Oxaloacetate + Acetyl-CoA. Reaction R00354. No gene is listed for this step.

Further reactions
* Acetyl-CoA => Malonyl-CoA. ATP + Acetyl-CoA + HCO3- <=> ADP + Orthophosphate + Malonyl-CoA (R00742, EC 6.4.1.2). Catalysed by acetyl-CoA carboxylase, biotin carboxylase subunit: accC (NQZ71_08690); acetyl-CoA carboxylase carboxyl transferase subunit alpha: accA (NQZ71_07000); acetyl-CoA carboxylase carboxyl transferase subunit beta: accD (NQZ71_06995); acetyl-CoA carboxylase biotin carboxyl carrier protein: accB (NQZ71_08685).
* (S)-Methylmalonyl-CoA => (R)-Methylmalonyl-CoA. (R)-Methylmalonyl-CoA <=> (S)-Methylmalonyl-CoA (R02765, EC 5.1.99.1). Catalysed by methylmalonyl-CoA/ethylmalonyl-CoA epimerase: NQZ71_20410.
* Formate + Tetrahydrofolate => 10-Formyltetrahydrofolate. Tetrahydrofolate + Formate + ATP <=> ADP + Orthophosphate + 10-Formyltetrahydrofolate (R00943, EC 6.3.4.3). Catalysed by formate--tetrahydrofolate ligase: NQZ71_09620.
* 10-Formyltetrahydrofolate => 5,10-Methenyltetrahydrofolate. 5,10-Methenyltetrahydrofolate + H2O <=> 10-Formyltetrahydrofolate + H+ (R01655, EC 3.5.4.9). Catalysed by methylenetetrahydrofolate dehydrogenase (NADP+) / methenyltetrahydrofolate cyclohydrolase: NQZ71_10060.
* 5,10-Methenyltetrahydrofolate => 5,10-Methylenetetrahydrofolate. 5,10-Methylenetetrahydrofolate + NADP+ <=> 5,10-Methenyltetrahydrofolate + NADPH (R01220, EC 1.5.1.5). Catalysed by methylenetetrahydrofolate dehydrogenase (NADP+) / methenyltetrahydrofolate cyclohydrolase: NQZ71_10060.
* Acetate => Acetyl-CoA. ATP + Acetate + CoA <=> AMP + Diphosphate + Acetyl-CoA (R00235, EC 6.2.1.1). Catalysed by acetyl-CoA synthetase: acsA (NQZ71_02695), NQZ71_06875.

Modules complete in this genome
* Phosphate acetyltransferase-acetate kinase pathway, acetyl-CoA => acetate (M00579)
